Cell wall organisation > sporopollenin > export
Arabidopsis thaliana, MapMan bin assignment (PLAZA 5.0)

Identifier: 21.8.2
Parent bin: Cell wall organisation > sporopollenin
Child terms with annotated genes: Cell wall organisation > sporopollenin > export > sporopollenin precursor exporter (1)

Cell wall organisation > sporopollenin > export > sporopollenin precursor exporter (1):
- ABCG26 (ABC-2 type transporter family protein)
